EMBL GEMs Pseudomonas fulva 12 X: Alternate Carbon Metabolism
Organism: Pseudomonas fulva 12 X
86 reactions and 77 genes.
The model file names no subsystems; reactions are grouped by the subsystem or pathway that their identifiers have in BiGG, VMH, KEGG or MetaCyc, so a group may be only a fragment of its pathway.

reaction | equation | compartment | EC | gene rule | PMID
2DGLCNRx: 2-dehydro-D-gluconate reductase (NADH) | H+ + NADH + 2-Dehydro-D-gluconate → D-Gluconate + NAD+ | cytosol | - | WP_013790107.1 | -
5DGLCNR: 5-dehydro-D-gluconate reductase | 5-Dehydro-D-gluconate + H+ + NADPH ⇌ D-Gluconate + NADP+ | cytosol | 1.1.1.69 | WP_013790376.1 | -
GNK: Gluconokinase | ATP + D-Gluconate → 6-Phospho-D-gluconate + ADP + H+ | cytosol | 2.7.1.12 | WP_013791458.1 | -
2DGLCNRy: 2-dehydro-D-gluconate reductase (NADPH) | H+ + NADPH + 2-Dehydro-D-gluconate → D-Gluconate + NADP+ | cytosol | 1.1.1.215 | WP_013790107.1 | -
2HH24DDH1: 2hh24dd hydratase | H2O + 2-Hydroxyhepta-2-4-dienedioate → 2,4-Dihydroxyhept-2-enedioate | cytosol | - | WP_013789218.1 | -
DHEDAA: 2,4-dihydroxyhept-2-ene-1,7-dioic acid aldolase | 2,4-Dihydroxyhept-2-enedioate → Pyruvate + Succinic semialdehyde | cytosol | 4.1.2.52 | WP_013790205.1 | -
DDPGALA: 2-dehydro-3-deoxy-6-phosphogalactonate aldolase | 2-Dehydro-3-deoxy-D-galactonate 6-phosphate ⇌ Glyceraldehyde 3-phosphate + Pyruvate | cytosol | 4.1.2.55 | WP_013789517.1 | -
MCITL2: Methylisocitrate lyase | Methylisocitrate ⇌ Pyruvate + Succinate | cytosol | 4.1.3.30 | WP_013791634.1 or WP_027903227.1 | -
A5PISO: Arabinose-5-phosphate isomerase | D-Ribulose 5-phosphate ⇌ D-Arabinose 5-phosphate | cytosol | 5.3.1.13 | WP_041706535.1 | -
AAMYLpp: Alpha-amylase (periplasm) | 1,4-alpha-D-glucan → Maltohexaose | periplasm | - | - | -
ACM6PH: N-acetylmuramate 6-phosphate hydrolase | N-acetylmuramate 6-phosphate + H2O → N-Acetyl-D-glucosamine 6-phosphate + D-Lactate | cytosol | 4.2.1.126 | - | -
ALCD19: Alcohol dehydrogenase (glycerol) | D-Glyceraldehyde + H+ + NADH ⇌ Glycerol + NAD+ | cytosol | 1.1.1.72 | WP_013792493.1 or WP_041706590.1 | -
GLYK: Glycerol kinase | ATP + Glycerol → ADP + Glycerol 3-phosphate + H+ | cytosol | 2.7.1.30 | WP_013792312.1 | -
G3PD2: Glycerol-3-phosphate dehydrogenase (NADP) | Glycerol 3-phosphate + NADP+ ⇌ Dihydroxyacetone phosphate + H+ + NADPH | cytosol | 1.1.1.94 | WP_013791676.1 | -
ALCD4: Alcohol dehydrogenase (butanol) | NAD+ + Butanol ⇌ Butanal + H+ + NADH | cytosol | 1.1.1, 1.1.1.- | WP_041706590.1 | -
ALDD4: Aldehyde dehydrogenase (butanal, NAD) | Butanal + H2O + NAD+ → Butyrate (n-C4:0) + 2 H+ + NADH | cytosol | - | WP_013789227.1 or WP_013791152.1 or WP_013791440.1 | -
ALDD19xr: Aldehyde dehydrogenase (phenylacetaldehyde, NAD) | H2O + NAD+ + Phenylacetaldehyde ⇌ 2 H+ + NADH + Phenylacetic acid | cytosol | 1.2.1.5 | WP_013791440.1 | -
ALDD2x: Aldehyde dehydrogenase (acetaldehyde, NAD) | Acetaldehyde + H2O + NAD+ → Acetate + 2 H+ + NADH | cytosol | 1.2.1.5 | WP_013789227.1 or WP_013790379.1 or WP_013791152.1 or WP_013791203.1 or WP_013791440.1 or WP_013793498.1 or (WP_013789227.1 and WP_013791440.1) | -
ALLTAMH: Allantoate amidohydrolase | Allantoate + 2 H+ + 2 H2O → CO2 + 2 Ammonium + (-)-Ureidoglycolate | cytosol | 3.5.3.9 | - | -
ARABDI: L-fucose isomerase | D Arabinose ⇌ D-Ribulose | cytosol | 5.3.1.3 | WP_013790431.1 | -
CDGUNPD: 3,5-cyclic-nucleotide phosphodiesterase | H2O + Cyclic diguanosine monophosphate → H+ + 5-Phosphoguanylyl(3->5)guanosine | cytosol | - | WP_013789239.1 or WP_013789447.1 or WP_013789903.1 or WP_013790368.1 or WP_013793110.1 or WP_013793141.1 or WP_081470774.1 or WP_085983463.1 | -
DTARTD: D(-)-tartrate dehydratase | D-tartrate → H2O + Oxaloacetate | cytosol | 4.2.1.81 | WP_013791697.1 | -
MCITS: 2-methylcitrate synthase | H2O + Oxaloacetate + Propanoyl-CoA → 2-Methylcitrate + CoA + H+ | cytosol | 2.3.3.5 | WP_013791633.1 | -
MCITD: 2-methylcitrate dehydratase | 2-Methylcitrate → Cis-2-Methylaconitate + H2O | cytosol | 4.2.1.79 | - | -
MICITDr: 2-methylisocitrate dehydratase | Cis-2-Methylaconitate + H2O ⇌ Methylisocitrate | cytosol | 4.2.1.99 | WP_013791632.1 | -
FFSD: Beta-fructofuranosidase | H2O + Sucrose 6-phosphate → D-Fructose + D-Glucose 6-phosphate | cytosol | 3.2.1.26 | - | -
HEX7: Hexokinase (D-fructose:ATP) | ATP + D-Fructose → ADP + D-Fructose 6-phosphate + H+ | cytosol | 2.7.1.4 | WP_013793406.1 | -
PGMT: Phosphoglucomutase | D-Glucose 1-phosphate ⇌ D-Glucose 6-phosphate | cytosol | 5.4.2.5 | WP_013790906.1 | -
FORCT: Formyl-CoA Transferase | Formyl-CoA + Oxalate ⇌ Formate + Oxalyl-CoA | cytosol | 2.8.3.16 | WP_013789341.1 | -
FRUK: Fructose-1-phosphate kinase | ATP + D-Fructose 1-phosphate → ADP + D-Fructose 1,6-bisphosphate + H+ | cytosol | 2.7.1.56 | WP_013789729.1 | -
GALCTD: Galactarate dehydratase | D-Galactarate → 5-Dehydro-4-deoxy-D-glucarate + H2O | cytosol | 4.2.1.42 | WP_013790106.1 | -
GLCRAL: 5-dehydro-4-deoxyglucarate aldolase | 5-Dehydro-4-deoxy-D-glucarate → 2-Hydroxy-3-oxopropanoate + Pyruvate | cytosol | 4.1.2.20 | WP_013791476.1 | -
HPYRI: Hydroxypyruvate isomerase | Hydroxypyruvate ⇌ 2-Hydroxy-3-oxopropanoate | cytosol | 5.3.1.22 | WP_013792292.1 | -
GALCTND: Galactonate dehydratase | D-Galactonate → 2-Dehydro-3-deoxy-D-galactonate + H2O | cytosol | 4.2.1.6 | WP_013789517.1 or WP_013792586.1 | -
DDGALK: 2-dehydro-3-deoxygalactonokinase | 2-Dehydro-3-deoxy-D-galactonate + ATP → 2-Dehydro-3-deoxy-D-galactonate 6-phosphate + ADP + H+ | cytosol | 2.7.1.58 | WP_013791603.1 | -
GALKr: Galactokinase | ATP + D-Galactose ⇌ ADP + Alpha-D-Galactose 1-phosphate + H+ | cytosol | 2.7.1.6 | WP_013790786.1 | -
GLCRD: Glucarate dehydratase | D-Glucarate → 5-Dehydro-4-deoxy-D-glucarate + H2O | cytosol | 4.2.1.40 | WP_013789939.1 or WP_013790897.1 | -
GUI1: Glucuronate isomerase (D-glucuronate) | D-Glucuronate ⇌ D-Fructuronate | cytosol | 5.3.1.12 | - | -
MANAO: Mannonate oxidoreductase | D-Mannonate + NAD+ ⇌ D-Fructuronate + H+ + NADH | cytosol | 1.1.1.57 | WP_013793408.1 | -
HEX4: Hexokinase (D-mannose:ATP) | ATP + D-Mannose → ADP + H+ + D-Mannose 6-phosphate | cytosol | 2.7.1.7 | - | -
PMANM: Phosphomannomutase | D-Mannose 1-phosphate ⇌ D-Mannose 6-phosphate | cytosol | 5.4.2.8 | WP_013793380.1 | -
HPYRRx: Hydroxypyruvate reductase (NADH) | H+ + Hydroxypyruvate + NADH → (R)-Glycerate + NAD+ | cytosol | 1.1.1.81 | WP_013790107.1 or WP_013790206.1 or WP_013791310.1 or WP_013792473.1 | -
HPYRRy: Hydroxypyruvate reductase (NADPH) | H+ + Hydroxypyruvate + NADPH → (R)-Glycerate + NADP+ | cytosol | 1.1.1.81 | WP_013790107.1 or WP_013790206.1 | -
INOSR: Ketoinositol reductase | Myo-Inositol + NADP+ ⇌ H+ + NADPH + 2-Inosose | cytosol | - | - | -
LCADi: Lactaldehyde dehydrogenase | H2O + L-Lactaldehyde + NAD+ → 2 H+ + L-Lactate + NADH | cytosol | 1.2.1.22 | WP_013789227.1 or WP_013791152.1 or WP_013791440.1 or WP_013792493.1 | -
LCARS: Lacaldehyde reductase (S-propane-1,2-diol forming) | H+ + L-Lactaldehyde + NADH ⇌ (S)-Propane-1,2-diol + NAD+ | cytosol | 1.1.1.77 | WP_013789204.1 or WP_013791440.1 | -
MNNH: D-mannonate hydrolyase | D-Mannonate → 2-Dehydro-3-deoxy-D-gluconate + H2O | cytosol | 4.2.1.8 | - | -
PACCOAE: Ring 1,2-phenylacetyl-CoA epoxidase (NADPH) | H+ + NADPH + O2 + Phenylacetyl-CoA → H2O + NADP+ + Ring 1,2-epoxyphenylacetyl-CoA | cytosol | - | - | -
REPHACCOAI: Ring 1,2-epoxyphenylacetyl-CoA isomerase (oxepin-CoA forming) | Ring 1,2-epoxyphenylacetyl-CoA ⇌ 2-oxepin-2(3H)-ylideneacetyl-CoA | cytosol | - | WP_013790401.1 | -
OXCOAHDH: Oxepin-CoA hydrolase/ 3-oxo-5,6-dehydrosuberyl-CoA semialdehyde dehydrogenase (NADP+) | 2-oxepin-2(3H)-ylideneacetyl-CoA + 2 H2O + NADP+ → 3-oxo-5,6-dehydrosuberyl-CoA + 2 H+ + NADPH | cytosol | - | WP_013790337.1 | -
OXDHCOAT: 3-oxo-5,6-dehydrosuberyl-CoA thiolase | 3-oxo-5,6-dehydrosuberyl-CoA + CoA → 2,3-dehydroadipyl-CoA + Acetyl-CoA | cytosol | 2.3.1.223 | - | -
DHACOAH: 2,3-dehydroadipyl-CoA hydratase | 2,3-dehydroadipyl-CoA + H2O ⇌ (3S)-3-Hydroxyadipyl-CoA | cytosol | 4.2.1.17 | WP_013792347.1 | -
HADPCOADH3: 3-hydroxyadipyl-CoA dehydrogenase (NAD+) | (3S)-3-Hydroxyadipyl-CoA + NAD+ ⇌ H+ + NADH + 3-Oxoadipyl-CoA | cytosol | 1.1.1.35 | WP_013793310.1 | -
PGLYCP: Phosphoglycolate phosphatase | 2-Phosphoglycolate + H2O → Glycolate + Phosphate | cytosol | 3.1.3.18 | WP_013789368.1 or WP_013790242.1 or WP_013793007.1 | -
GLYCTO2: Glycolate oxidase | Glycolate + Ubiquinone-8 → Glyoxylate + Ubiquinol-8 | cytosol | - | WP_013790199.1 | -
GLYCTO3: Glycolate oxidase | Glycolate + Menaquinone 8 → Glyoxylate + Menaquinol 8 | cytosol | - | WP_013790199.1 | -
GLYCTO4: Glycolate oxidase | 2-Demethylmenaquinone 8 + Glycolate → 2-Demethylmenaquinol 8 + Glyoxylate | cytosol | - | WP_013790199.1 | -
RBK: Ribokinase | ATP + D-Ribose → ADP + H+ + Alpha-D-Ribose 5-phosphate | cytosol | 2.7.1.15 | WP_013789216.1 or WP_013790843.1 | -
TAUDO: Taurine dioxygenase | 2-Oxoglutarate + O2 + Taurine → Aminoacetaldehyde + CO2 + H+ + Sulfite + Succinate | cytosol | 1.14.11.17 | WP_013789359.1 or WP_013791505.1 | -
TRE6PH: Trehalose-6-phosphate hydrolase | H2O + Alpha,alpha'-Trehalose 6-phosphate → D-Glucose 6-phosphate + D-Glucose | cytosol | 3.2.1.93 | WP_013791300.1 | -
UDPG4E: UDPglucose 4-epimerase | UDPglucose ⇌ UDPgalactose | cytosol | 5.1.3.2 | WP_013789784.1 or WP_013790096.1 | -
XYLI1: Xylose isomerase | D-Xylose ⇌ D-Xylulose | cytosol | 5.3.1.5 | - | -
XYLK: Xylulokinase | ATP + D-Xylulose → ADP + H+ + D-Xylulose 5-phosphate | cytosol | 2.7.1.17 | WP_013791447.1 or WP_013793407.1 | -
RBP4E: L-ribulose-phosphate 4-epimerase | L-Ribulose 5-phosphate ⇌ D-Xylulose 5-phosphate | cytosol | 5.1.3.4 | WP_013791448.1 | -
XYLK2: L-xylulokinase | ATP + L-Xylulose → ADP + H+ + L-Xylulose 5-phosphate | cytosol | 2.7.1.53 | - | -
X5PL3E: L-xylulose 5-phosphate 3-epimerase | L-Xylulose 5-phosphate → L-Ribulose 5-phosphate | cytosol | 5.1.3.22 | - | -
ACCOAL: Acetate-CoA ligase (ADP-forming) | ATP + CoA + Propionate (n-C3:0) → ADP + Phosphate + Propanoyl-CoA | cytosol | 6.2.1.13 | WP_013791544.1 | -
PTA2: Phosphate acetyltransferase | Phosphate + Propanoyl-CoA → CoA + Propanoyl phosphate | cytosol | 2.3.1.8 | - | -
PPAKr: Propionate kinase | ADP + Propanoyl phosphate ⇌ ATP + Propionate (n-C3:0) | cytosol | 2.7.2.15 | WP_013792462.1 | -
AMALT1: Amylomaltase (maltotriose) | Maltose + Maltotriose → D-Glucose + Maltotetraose | cytosol | 2.4.1.25 | WP_013791882.1 | -
AMALT2: Amylomaltase (maltotetraose) | Maltose + Maltotetraose → D-Glucose + Maltopentaose | cytosol | 2.4.1.25 | WP_013791882.1 | -
AMALT3: Amylomaltase (maltopentaose) | Maltose + Maltopentaose → D-Glucose + Maltohexaose | cytosol | 2.4.1.25 | WP_013791882.1 | -
AMALT4: Amylomaltase (maltohexaose) | Maltose + Maltohexaose → D-Glucose + Maltoheptaose | cytosol | 2.4.1.25 | WP_013791882.1 | -
MOTS4: Maltooligosyltrehalose synthase (maltoheptaose) | Maltoheptaose → Maltopentaosyltrehalose | cytosol | - | WP_013791883.1 | -
MOTH4: Maltooligosyltrehalose trehalohydrolase (maltopentaosyltrehalose) | H2O + Maltopentaosyltrehalose → Maltopentaose + Trehalose | cytosol | - | WP_013791881.1 | -
MOTS2: Maltooligosyltrehalose synthase (maltopentaose) | Maltopentaose → Maltotriosyltrehalose | cytosol | - | WP_013791883.1 | -
MOTH2: Maltooligosyltrehalose trehalohydrolase (maltotriosyltrehalose) | H2O + Maltotriosyltrehalose → Maltotriose + Trehalose | cytosol | - | WP_013791881.1 | -
MTI: Maltose trehalose isomerase | Trehalose ⇌ Maltose | cytosol | 5.4.99.16 | WP_013791905.1 or WP_013791906.1 | -
MOTS3: Maltooligosyltrehalose synthase (maltohexaose) | Maltohexaose → Maltotetraosyltrehalose | cytosol | - | WP_013791883.1 | -
MOTH3: Maltooligosyltrehalose trehalohydrolase (maltotetraosyltrehalose) | H2O + Maltotetraosyltrehalose → Maltotetraose + Trehalose | cytosol | - | WP_013791881.1 | -
MOTS1: Maltooligosyltrehalose synthase (maltotetraose) | Maltotetraose → Maltosyltrehalose | cytosol | - | WP_013791883.1 | -
MOTH1: Maltooligosyltrehalose trehalohydrolase (maltosyltrehalose) | H2O + Maltosyltrehalose → Maltose + Trehalose | cytosol | - | WP_013791881.1 | -
GGGABADr: Gamma-glutamyl-gamma aminobutyric acid dehydrogenase | Gamma-glutamyl-gamma-butyraldehyde + H2O + NADP+ ⇌ Gamma-glutamyl-gamma aminobutyric acid + 2 H+ + NADPH | cytosol | 1.2.1.- | - | -
GGGABAH: Gamma-glutamyl-gamma-aminobutyric acid hydrolase | Gamma-glutamyl-gamma aminobutyric acid + H2O → 4-Aminobutanoate + L-Glutamate | cytosol | 3.5.1.94 | WP_013790514.1 | -
GGPTRCS: Gamma glutamyl putrescine synthase | ATP + L-Glutamate + Putrescine → ADP + Gamma-glutamyl-putrescine + H+ + Phosphate | cytosol | 6.3.1.11 | WP_013790511.1 | -
GGPTRCO: Gamma glutamyl putrescine oxidase | Gamma-glutamyl-putrescine + H2O + O2 → Gamma-glutamyl-gamma-butyraldehyde + Hydrogen peroxide + Ammonium | cytosol | - | WP_013790513.1 | -